Pathway: Vitamin B6 metabolism - Gemmatimonas aurantiaca
KEGG pathway gau00750
Organism: Gemmatimonas aurantiaca (Prokaryotes > Bacteria > Gemmatimonadota > Gemmatimonas)
The steps and any description are KEGG's general ones. This genome's genes are matched to them by orthology.
Class: Metabolism > Metabolism of cofactors and vitamins

Pyridoxal phosphate biosynthesis, erythrose-4P => pyridoxal-P (module M00124, partly present)
1. D-Erythrose 4-phosphate <=> 4-Phospho-D-erythronate. Reaction R01825. No gene is listed for this step.
2. 4-Phospho-D-erythronate <=> 2-Oxo-3-hydroxy-4-phosphobutanoate. Reaction R04210. No gene is listed for this step.
3. 2-Oxo-3-hydroxy-4-phosphobutanoate <=> O-Phospho-4-hydroxy-L-threonine. Reaction R05085. No gene is listed for this step.
4. O-Phospho-4-hydroxy-L-threonine => 2-Amino-3-oxo-4-phosphonooxybutyrate. O-Phospho-4-hydroxy-L-threonine + NAD+ <=> 2-Amino-3-oxo-4-phosphonooxybutyrate + NADH + H+ (R05681, EC 1.1.1.262). Catalysed by 4-hydroxythreonine-4-phosphate dehydrogenase: pdxA (GAU_2145).
5. 2-Amino-3-oxo-4-phosphonooxybutyrate => 3-Amino-2-oxopropyl phosphate. 2-Amino-3-oxo-4-phosphonooxybutyrate <=> 3-Amino-2-oxopropyl phosphate + CO2 (R07406, EC 1.1.1.262). Catalysed by 4-hydroxythreonine-4-phosphate dehydrogenase: pdxA.
6. 3-Amino-2-oxopropyl phosphate => Pyridoxine phosphate. 3-Amino-2-oxopropyl phosphate + 1-Deoxy-D-xylulose 5-phosphate <=> Pyridoxine phosphate + Orthophosphate + 2 H2O (R05838, EC 2.6.99.2). Catalysed by pyridoxine 5-phosphate synthase: pdxJ (GAU_1247).
7. Pyridoxine phosphate => Pyridoxal phosphate. Pyridoxine phosphate + Oxygen <=> Hydrogen peroxide + Pyridoxal phosphate (R00278, EC 1.4.3.5). Catalysed by pyridoxamine 5'-phosphate oxidase: pdxH (GAU_2845).

Further reactions
- O-Phospho-4-hydroxy-L-threonine => 4-Hydroxy-L-threonine. O-Phospho-4-hydroxy-L-threonine + H2O <=> 4-Hydroxy-L-threonine + Orthophosphate (R05086, EC 4.2.3.1). Catalysed by threonine synthase: thrC (GAU_1368), GAU_1599.
- Pyridoxine <=> Pyridoxal. Pyridoxine + Oxygen <=> Pyridoxal + Hydrogen peroxide (R01711, EC 1.4.3.5). Catalysed by pyridoxamine 5'-phosphate oxidase: pdxH.
- Pyridoxamine phosphate => Pyridoxal phosphate. Pyridoxamine phosphate + H2O + Oxygen <=> Pyridoxal phosphate + Ammonia + Hydrogen peroxide (R00277, EC 1.4.3.5). Catalysed by pyridoxamine 5'-phosphate oxidase: pdxH.
- Pyridoxamine <=> Pyridoxal. Pyridoxamine + H2O + Oxygen <=> Pyridoxal + Ammonia + Hydrogen peroxide (R01710, EC 1.4.3.5). Catalysed by pyridoxamine 5'-phosphate oxidase: pdxH.
